Pathway: Naphthalene degradation - Serratia liquefaciens
KEGG pathway slq00626
Organism: Serratia liquefaciens (Prokaryotes > Bacteria > Enterobacteria > Serratia)
Genes are placed on KEGG's reference pathway by orthology. The organism may not use every step.
Only part of this genome's gene assignments is listed here.
Class: Metabolism > Xenobiotics biodegradation and metabolism

Reactions:
- 1-Hydroxymethylnaphthalene => 1-Naphthaldehyde. 1-Hydroxymethylnaphthalene + NAD+ <=> 1-Naphthaldehyde + NADH + H+ (R06917, EC 1.1.1.1). Catalysed by S-(hydroxymethyl)glutathione dehydrogenase / alcohol dehydrogenase: M495_07305; acetaldehyde dehydrogenase / alcohol dehydrogenase: M495_13550; alcohol dehydrogenase, propanol-preferring: adhP (M495_11925); alcohol dehydrogenase: M495_18820.
- (2-Naphthyl)methanol => 2-Naphthaldehyde. (2-Naphthyl)methanol + NAD+ <=> 2-Naphthaldehyde + NADH + H+ (R06927, EC 1.1.1.1). Catalysed by S-(hydroxymethyl)glutathione dehydrogenase / alcohol dehydrogenase: M495_07305; acetaldehyde dehydrogenase / alcohol dehydrogenase: M495_13550; alcohol dehydrogenase, propanol-preferring: adhP; alcohol dehydrogenase: M495_18820.
